Acetyl-CoA biosynthesis in Pedococcus cremeus

Class: Metabolic intermediate biosynthesis. Proteins placed by automatic annotation (unreviewed entries).

Sub-pathway: acetyl-CoA from acetate
Step 1 of 2: acetate kinase (EC 2.7.2.1). Genes: ackA (SAMN05216199_0176, A0A1H9XRG3)
  acetate + ATP = acetyl phosphate + ADP [RHEA:11352]
